Gut microbiome atlas model msp_1993: Citrate cycle (TCA cycle)
Organism: unclassified Clostridiales 5 (metagenomic species pangenome msp_1993)
7 reactions.
The model file names no subsystems; reactions are grouped by the subsystem or pathway that their identifiers have in BiGG, VMH, KEGG or MetaCyc, so a group may be only a fragment of its pathway.

- H+ + Oxalosuccinate => CO2 + 2-Oxoglutarate in the cytosol. Oxalosuccinate:NADP+ oxidoreductase (decarboxylating) (EC 1.1.1.42), no gene assigned.
- CoA + 2-Oxoglutarate + 2 Oxidizedferredoxin => CO2 + 2 H+ + Succinyl-CoA + 2 Reducedferredoxin in the cytosol. 2-oxoglutarate:ferredoxin oxidoreductase (decarboxylating) (EC 1.2.7.3), no gene assigned.
- ATP + Pyruvate + H2CO3 <=> ADP + Phosphate + Oxaloacetate + H+ in the cytosol. Pyruvate:carbon-dioxide ligase (ADP-forming) (EC 6.4.1.1), no gene assigned.
- H2O + Acetyl-CoA + Oxaloacetate => CoA + H+ + Citrate in the cytosol. Citrate oxaloacetate-lyase ((pro-3S)-CH2COO- -> acetyl-CoA) (EC 2.3.3.1, 2.3.3.3, 4.1.3.7), no gene assigned.
- Citrate <=> H2O + cis-Aconitate in the cytosol. citrate hydro-lyase (EC 4.2.1.3, 4.2.1.4), no gene assigned.
- Isocitrate <=> H2O + cis-Aconitate in the cytosol. isocitrate hydro-lyase (EC 4.2.1.3), no gene assigned.
- NADPH + H+ + Oxalosuccinate => NADP + Isocitrate in the cytosol. Isocitrate:NADP+ oxidoreductase (decarboxylating) (EC 1.1.1.42), no gene assigned.